Pathway: Proteasome - Mycolicibacterium helvum
KEGG pathway mhev03050
Organism: Mycolicibacterium helvum (Prokaryotes > Bacteria > Actinomycetota > Mycolicibacterium)
Derived from the reference map by orthology, which does not show that the pathway is active here.
Class: Genetic Information Processing > Folding, sorting and degradation

## Genes
* mpa (MHEL_57550): proteasome-associated ATPase [K13527]
* prcA (MHEL_57480): proteasome subunit alpha [K03432; EC 3.4.25.1]
* prcB (MHEL_57490): proteasome subunit beta [K03433; EC 3.4.25.1]
